Pentose phosphate pathway - Amycolatopsis albispora
KEGG pathway aab00030
Organism: Amycolatopsis albispora (Prokaryotes > Bacteria > Actinomycetota > Amycolatopsis)
Projected from a reference pathway through KEGG orthologs, so not all of it need apply to this organism.
Class: Metabolism > Carbohydrate metabolism

Pentose phosphate pathway (Pentose phosphate cycle) (module M00004, complete in this genome)
(1) beta-D-Glucose 6-phosphate => D-Glucono-1,5-lactone 6-phosphate. beta-D-Glucose 6-phosphate + NADP+ <=> D-Glucono-1,5-lactone 6-phosphate + NADPH + H+ (R02736, EC 1.1.1.363, 1.1.1.49). Catalysed by glucose-6-phosphate 1-dehydrogenase: A4R43_04955, A4R43_19300. Alternatively: beta-D-Glucose 6-phosphate + NAD+ <=> D-Glucono-1,5-lactone 6-phosphate + NADH + H+ (R10907, EC 1.1.1.363). Catalysed by glucose-6-phosphate 1-dehydrogenase: A4R43_04955, A4R43_19300.
(2) D-Glucono-1,5-lactone 6-phosphate => 6-Phospho-D-gluconate. D-Glucono-1,5-lactone 6-phosphate + H2O <=> 6-Phospho-D-gluconate (R02035, EC 3.1.1.31). Catalysed by 6-phosphogluconolactonase: A4R43_04945; 6-phosphogluconolactonase: A4R43_14420.
(3) 6-Phospho-D-gluconate => D-Ribulose 5-phosphate. 6-Phospho-D-gluconate + NADP+ <=> D-Ribulose 5-phosphate + CO2 + NADPH + H+ (R01528, EC 1.1.1.44). Catalysed by 6-phosphogluconate dehydrogenase: A4R43_27515, A4R43_30420. Alternatively: 6-Phospho-D-gluconate + NAD+ <=> D-Ribulose 5-phosphate + CO2 + NADH + H+ (R10221, EC 1.1.1.343). Catalysed by 6-phosphogluconate dehydrogenase: A4R43_27515, A4R43_30420.
(4) D-Ribulose 5-phosphate <=> D-Xylulose 5-phosphate (R01529, EC 5.1.3.1). Catalysed by ribulose-phosphate 3-epimerase: A4R43_04810.
(5) From the product of step 3: D-Ribulose 5-phosphate <=> D-Ribose 5-phosphate. D-Ribose 5-phosphate <=> D-Ribulose 5-phosphate (R01056, EC 5.3.1.6). Catalysed by ribose 5-phosphate isomerase B: A4R43_00440, A4R43_36895, A4R43_38910.
(6) D-Ribose 5-phosphate + D-Xylulose 5-phosphate <=> Sedoheptulose 7-phosphate + D-Glyceraldehyde 3-phosphate. Sedoheptulose 7-phosphate + D-Glyceraldehyde 3-phosphate <=> D-Ribose 5-phosphate + D-Xylulose 5-phosphate (R01641, EC 2.2.1.1). Catalysed by transketolase: A4R43_04970, A4R43_17415, A4R43_19800, A4R43_19805.
(7) Sedoheptulose 7-phosphate + D-Glyceraldehyde 3-phosphate <=> D-Erythrose 4-phosphate + D-Fructose 6-phosphate (R08575, EC 2.2.1.2). Catalysed by transaldolase: A4R43_04965.
(8) D-Erythrose 4-phosphate + D-Xylulose 5-phosphate <=> D-Fructose 6-phosphate + D-Glyceraldehyde 3-phosphate. D-Fructose 6-phosphate + D-Glyceraldehyde 3-phosphate <=> D-Erythrose 4-phosphate + D-Xylulose 5-phosphate (R01067, EC 2.2.1.1). Catalysed by transketolase: A4R43_04970, A4R43_17415, A4R43_19800, A4R43_19805.
(9) D-Fructose 6-phosphate <=> alpha-D-Glucose 6-phosphate. alpha-D-Glucose 6-phosphate <=> D-Fructose 6-phosphate (R13199, EC 5.3.1.9). Catalysed by glucose-6-phosphate isomerase: A4R43_04960.
(10) alpha-D-Glucose 6-phosphate <=> beta-D-Glucose 6-phosphate (R02739, EC 5.3.1.9). Catalysed by glucose-6-phosphate isomerase: A4R43_04960.

Entner-Doudoroff pathway, glucose-6P => glyceraldehyde-3P + pyruvate (module M00008, complete in this genome)
(1) beta-D-Glucose 6-phosphate => D-Glucono-1,5-lactone 6-phosphate. Reaction R02736 (A4R43_04955, A4R43_19300), as in step 1 of module M00004.
(2) D-Glucono-1,5-lactone 6-phosphate => 6-Phospho-D-gluconate. Reaction R02035 (A4R43_04945, A4R43_14420), as in step 2 of module M00004.
(3) 6-Phospho-D-gluconate => 2-Dehydro-3-deoxy-6-phospho-D-gluconate. 6-Phospho-D-gluconate <=> 2-Dehydro-3-deoxy-6-phospho-D-gluconate + H2O (R02036, EC 4.2.1.12). Catalysed by phosphogluconate dehydratase: A4R43_16945.
(4) 2-Dehydro-3-deoxy-6-phospho-D-gluconate <=> D-Glyceraldehyde 3-phosphate + Pyruvate (R05605, EC 4.1.2.14). Catalysed by 2-dehydro-3-deoxyphosphogluconate aldolase / (4S)-4-hydroxy-2-oxoglutarate aldolase: A4R43_16950.

Formaldehyde assimilation, ribulose monophosphate pathway (module M00345, partly present)
(1) D-Ribulose 5-phosphate + Formaldehyde <=> D-arabino-Hex-3-ulose 6-phosphate. Reaction R05338. No gene is listed for this step.
(2) D-arabino-Hex-3-ulose 6-phosphate <=> D-Fructose 6-phosphate. Reaction R05339. No gene is listed for this step.
(3) D-Fructose 6-phosphate => D-Fructose 1,6-bisphosphate. ATP + D-Fructose 6-phosphate <=> ADP + D-Fructose 1,6-bisphosphate (R00756, EC 2.7.1.11). Catalysed by ATP-dependent phosphofructokinase / diphosphate-dependent phosphofructokinase: A4R43_16320.
(4) D-Fructose 1,6-bisphosphate <=> D-Glyceraldehyde 3-phosphate. D-Fructose 1,6-bisphosphate <=> Glycerone phosphate + D-Glyceraldehyde 3-phosphate (R01068, EC 4.1.2.13). Catalysed by fructose-bisphosphate aldolase, class II: A4R43_09130, A4R43_26350, A4R43_31620.

Further reactions
* D-Ribose 5-phosphate <=> 5-Phospho-alpha-D-ribose 1-diphosphate. ATP + D-Ribose 5-phosphate <=> AMP + 5-Phospho-alpha-D-ribose 1-diphosphate (R01049, EC 2.7.6.1). Catalysed by ribose-phosphate pyrophosphokinase: A4R43_24020.
* 2-Dehydro-3-deoxy-D-gluconate => 2-Dehydro-3-deoxy-6-phospho-D-gluconate. ATP + 2-Dehydro-3-deoxy-D-gluconate <=> ADP + 2-Dehydro-3-deoxy-6-phospho-D-gluconate (R01541, EC 2.7.1.45). Catalysed by 2-dehydro-3-deoxygluconokinase: A4R43_02405, A4R43_14400.
* D-Xylulose 5-phosphate => D-Glyceraldehyde 3-phosphate. D-Xylulose 5-phosphate + Orthophosphate <=> Acetyl phosphate + D-Glyceraldehyde 3-phosphate + H2O (R01621, EC 4.1.2.9). Catalysed by xylulose-5-phosphate/fructose-6-phosphate phosphoketolase: A4R43_15580.
* D-Fructose 6-phosphate <=> D-Fructose 1,6-bisphosphate. Diphosphate + D-Fructose 6-phosphate <=> Orthophosphate + D-Fructose 1,6-bisphosphate (R00764, EC 2.7.1.90). Catalysed by ATP-dependent phosphofructokinase / diphosphate-dependent phosphofructokinase: A4R43_16320.
* D-Fructose 1,6-bisphosphate => D-Fructose 6-phosphate. D-Fructose 1,6-bisphosphate + H2O <=> D-Fructose 6-phosphate + Orthophosphate (R00762, EC 3.1.3.11). Catalysed by fructose-1,6-bisphosphatase II: A4R43_23510.
* alpha-D-Glucose 6-phosphate <=> beta-D-Fructose 6-phosphate (R02740, EC 5.3.1.9). Catalysed by glucose-6-phosphate isomerase: A4R43_04960.
* D-Gluconic acid => 6-Phospho-D-gluconate. ATP + D-Gluconic acid <=> ADP + 6-Phospho-D-gluconate (R01737, EC 2.7.1.12). Catalysed by gluconokinase: A4R43_06590, A4R43_36095.
* D-Glucono-1,5-lactone => D-Gluconic acid. D-Glucono-1,5-lactone + H2O <=> D-Gluconic acid (R01519, EC 3.1.1.17). Catalysed by gluconolactonase: A4R43_20100.
* D-Ribose <=> D-Ribose 5-phosphate. ATP + D-Ribose <=> ADP + D-Ribose 5-phosphate (R01051, EC 2.7.1.15). Catalysed by ribokinase: A4R43_01390, A4R43_07050, A4R43_30640.
* 2-Deoxy-D-ribose 5-phosphate <=> D-Glyceraldehyde 3-phosphate. 2-Deoxy-D-ribose 5-phosphate <=> D-Glyceraldehyde 3-phosphate + Acetaldehyde (R01066, EC 4.1.2.4). Catalysed by deoxyribose-phosphate aldolase: A4R43_34845.
* Deoxyribose <=> 2-Deoxy-D-ribose 5-phosphate. 2-Deoxy-D-ribose 5-phosphate + ADP <=> Deoxyribose + ATP (R02750, EC 2.7.1.15). Catalysed by ribokinase: A4R43_01390, A4R43_07050, A4R43_30640.

Other genes on the map
* A4R43_02800: theronine dehydrogenase [K22969; EC 1.1.1.47]

Modules complete in this genome
* Pentose phosphate pathway (Pentose phosphate cycle) (M00004)
* PRPP biosynthesis, ribose-5P => PRPP (M00005)
* Pentose phosphate pathway, oxidative phase, glucose-6P => ribulose-5P (M00006)
* Pentose phosphate pathway, non-oxidative phase, fructose-6P => ribose-5P (M00007)
* Entner-Doudoroff pathway, glucose-6P => glyceraldehyde-3P + pyruvate (M00008)
